Organism: Acinetobacter bohemicus. Proteins placed by automatic annotation (unreviewed entries).

Sub-pathway: 2-oxobutanoate from L-threonine
Step 1 of 1: threonine ammonia-lyase (EC 4.3.1.19). Genes: ilvA (SAMN05444586_100597, A0A1I6RJ92)
  L-threonine = 2-oxobutanoate + NH4(+) [RHEA:22108]

Sub-pathway: L-isoleucine from 2-oxobutanoate
Step 1 of 4: acetolactate synthase (EC 2.2.1.6). Genes: SAMN05444586_1002110 (A0A1I6PH38), SAMN05444586_1002111 (A0A1I6PHA1)
  2 pyruvate + H(+) = (2S)-2-acetolactate + CO2 [RHEA:25249]
Step 2 of 4: ketol-acid reductoisomerase (NADP(+)) (EC 1.1.1.86); ketol-acid reductoisomerase [NAD(P)(+)] (EC 1.1.1.383). Genes: ilvC (SAMN05444586_1002109, A0A1I6PH19)
  (2R)-2,3-dihydroxy-3-methylbutanoate + NADP(+) = (2S)-2-acetolactate + NADPH + H(+) [RHEA:22068]
  (2R,3R)-2,3-dihydroxy-3-methylpentanoate + NADP(+) = (S)-2-ethyl-2-hydroxy-3-oxobutanoate + NADPH + H(+) [RHEA:13493]
Step 3 of 4: dihydroxy-acid dehydratase (EC 4.2.1.9). Genes: ilvD (SAMN05444586_101096, A0A1I6TDC5)
  (2R)-2,3-dihydroxy-3-methylbutanoate = 3-methyl-2-oxobutanoate + H2O [RHEA:24809]
  (2R,3R)-2,3-dihydroxy-3-methylpentanoate = (S)-3-methyl-2-oxopentanoate + H2O [RHEA:27694]
Step 3 of 4: dihydroxy-acid dehydratase (EC 4.2.1.9). Genes: ilvD (SAMN05444586_101097, A0A1I6TDF7)
  (2R,3R)-2,3-dihydroxy-3-methylpentanoate = (S)-3-methyl-2-oxopentanoate + H2O [RHEA:27694]
  (2R)-2,3-dihydroxy-3-methylbutanoate = 3-methyl-2-oxobutanoate + H2O [RHEA:24809]
Step 4 of 4: branched-chain-amino-acid transaminase (EC 2.6.1.42). Genes: ilvE (SAMN05444586_101711, A0A1I6ULU6)
  L-isoleucine + 2-oxoglutarate = (S)-3-methyl-2-oxopentanoate + L-glutamate [RHEA:24801]
  L-valine + 2-oxoglutarate = 3-methyl-2-oxobutanoate + L-glutamate [RHEA:24813]
  L-leucine + 2-oxoglutarate = 4-methyl-2-oxopentanoate + L-glutamate [RHEA:18321]

Pathway: L-isoleucine biosynthesis (amino-acid biosynthesis) in Acinetobacter bohemicus.
